Viral life cycle - HIV-1 - Flagellimonas lutaonensis
KEGG pathway mlt03250
Organism: Flagellimonas lutaonensis (Prokaryotes > Bacteria > Bacteroidota > Flagellimonas)
The steps and any description are KEGG's general ones. This genome's genes are matched to them by orthology.
Class: Genetic Information Processing > Information processing in viruses

## Genes
  VC82_469: peptidylprolyl isomerase [K03767; EC 5.2.1.8]
